EMBL GEMs Actinokineospora terrae DSM 44260: Membrane bioenergetics
Organism: Actinokineospora terrae DSM 44260
3 reactions and 1 gene.
The model file names no subsystems; reactions are grouped by the subsystem or pathway that their identifiers have in BiGG, VMH, KEGG or MetaCyc, so a group may be only a fragment of its pathway.

1. FMN reductase  NADPH dependent
   FMN + H+ + Nicotinamide adenine dinucleotide phosphate - reduced → Nicotinamide adenine dinucleotide phosphate + Flavin mononucleotide reduced  (cytosol)

2. NADH dehydrogenase  Menaquinone 7  no proton
   H+ + Nicotinamide adenine dinucleotide - reduced + Menaquinone 7 → Nicotinamide adenine dinucleotide + Menaquinol 7  (cytosol)
   Genes: WP_092779842.1

3. Nitrate reductase
   2 H+ [cytosol] + Nitrate [cytosol] + Menaquinol 7 [cytosol] → H2O [cytosol] + Nitrite [cytosol] + 2 H+ [extracellular space] + Menaquinone 7 [cytosol]